Cell division > meiotic recombination > meiotic crossover > class I interference-sensitive crossover pathway > PP4 phosphatase complex
Spirodela polyrhiza, MapMan bin assignment (MapMan store resource 545)

Identifier: 13.3.5.1.11
Parent bin: Cell division > meiotic recombination > meiotic crossover > class I interference-sensitive crossover pathway
Child terms with annotated genes: Cell division > meiotic recombination > meiotic crossover > class I interference-sensitive crossover pathway > PP4 phosphatase complex > catalytic component PPX/HCR (1); Cell division > meiotic recombination > meiotic crossover > class I interference-sensitive crossover pathway > PP4 phosphatase complex > regulatory component PP4R2 (1); Cell division > meiotic recombination > meiotic crossover > class I interference-sensitive crossover pathway > PP4 phosphatase complex > regulatory component PP4R3 (1)

Cell division > meiotic recombination > meiotic crossover > class I interference-sensitive crossover pathway > PP4 phosphatase complex > catalytic component PPX/HCR (1):
spipo12g0029600

Cell division > meiotic recombination > meiotic crossover > class I interference-sensitive crossover pathway > PP4 phosphatase complex > regulatory component PP4R2 (1):
spipo3g0039100

Cell division > meiotic recombination > meiotic crossover > class I interference-sensitive crossover pathway > PP4 phosphatase complex > regulatory component PP4R3 (1):
spipo31g0013400
